Organism: Paraglaciecola arctica BSs20135. Proteins placed by automatic annotation (unreviewed entries).

Member: phosphogluconate dehydratase (EC 4.2.1.12). Genes: edd (GARC_5188, K6YZD5)
  6-phospho-D-gluconate = 2-dehydro-3-deoxy-6-phospho-D-gluconate + H2O [RHEA:17277]

Pathway: Entner-Doudoroff pathway (carbohydrate metabolism) in Paraglaciecola arctica BSs20135.
